# Butanoate metabolism - Geothrix sp. PMB-07
KEGG pathway gep00650
Organism: Geothrix sp. PMB-07 (Prokaryotes > Bacteria > Acidobacteriota > Geothrix)
Projected from a reference pathway through KEGG orthologs, so not all of it need apply to this organism.
Only part of this genome's gene assignments is listed here.
Class: Metabolism > Carbohydrate metabolism

[Reactions]
Acetyl-CoA <=> Acetoacetyl-CoA. 2 Acetyl-CoA <=> CoA + Acetoacetyl-CoA (R00238, EC 2.3.1.9). Catalysed by acetyl-CoA C-acetyltransferase: Q9293_07345, Q9293_10490, Q9293_15675.
Acetoacetyl-CoA <=> Acetoacetate. Acetoacetyl-CoA + Acetate <=> Acetoacetate + Acetyl-CoA (R01359, EC 2.8.3.8). Catalysed by acetate CoA/acetoacetate CoA-transferase beta subunit: Q9293_15595.
Succinate <=> Fumarate. Quinone + Succinate <=> Hydroquinone + Fumarate (R02164, EC 1.3.5.1). Catalysed by succinate dehydrogenase flavoprotein subunit: Q9293_09985; succinate dehydrogenase iron-sulfur subunit: Q9293_09990; succinate dehydrogenase cytochrome b subunit: Q9293_09980.
Fumarate <=> Succinate. Succinate + 2 Ferricytochrome c <=> Fumarate + 2 Ferrocytochrome c (R13137, EC 1.3.2.4). Catalysed by fumarate reductase (cytochrome): Q9293_09155.
Pyruvate => (S)-2-Acetolactate. (S)-2-Acetolactate + CO2 <=> 2 Pyruvate (R00226, EC 2.2.1.6). Catalysed by acetolactate synthase I/II/III large subunit: ilvB (Q9293_10835); acetolactate synthase I/III small subunit: ilvN (Q9293_10830).
Pyruvate => Acetyl-CoA. 2 Reduced ferredoxin + Acetyl-CoA + CO2 + 2 H+ <=> 2 Oxidized ferredoxin + Pyruvate + CoA (R01196, EC 1.2.7.1, 1.2.7.11). Catalysed by 2-oxoglutarate/2-oxoacid ferredoxin oxidoreductase subunit alpha: Q9293_06775, Q9293_12630; 2-oxoglutarate/2-oxoacid ferredoxin oxidoreductase subunit beta: Q9293_06770, Q9293_12625; pyruvate-ferredoxin/flavodoxin oxidoreductase: nifJ (Q9293_01855).
Butanoyl-CoA <=> Butanoic acid. Butanoyl-CoA + Acetate <=> Butanoic acid + Acetyl-CoA (R01179, EC 2.8.3.8). Catalysed by acetate CoA/acetoacetate CoA-transferase beta subunit: Q9293_15595.
(S)-3-Hydroxybutanoyl-CoA <=> Acetoacetyl-CoA. (S)-3-Hydroxybutanoyl-CoA + NADP+ <=> Acetoacetyl-CoA + NADPH + H+ (R01976, EC 1.1.1.157). Catalysed by 3-hydroxybutyryl-CoA dehydrogenase: Q9293_07105, Q9293_07420, Q9293_09950.
4-Hydroxybutanoic acid <=> Succinate semialdehyde. 4-Hydroxybutanoic acid + NAD+ <=> Succinate semialdehyde + NADH + H+ (R01644, EC 1.1.1.61). Catalysed by 4-hydroxybutyrate dehydrogenase: Q9293_18170.
Glutaconyl-1-CoA => Crotonoyl-CoA. Glutaconyl-1-CoA <=> Crotonoyl-CoA + CO2 (R03028, EC 1.3.8.6, 7.2.4.5). Catalysed by glutaconyl-CoA/methylmalonyl-CoA decarboxylase subunit gamma: Q9293_04315.
Succinyl-CoA => Succinate semialdehyde. Succinyl-CoA + NADPH + H+ <=> Succinate semialdehyde + NADP+ + CoA (R09280, EC 1.2.1.76). Catalysed by succinate-semialdehyde dehydrogenase: Q9293_18165.
